# Pseudomonas putida DOT-T1E

Carbohydrate-active enzymes of this genome, by CAZy family (locus or protein name [GenBank protein]).
Taxonomy ID: 1196325
Lineage: cellular organisms; Bacteria; Pseudomonadati; Pseudomonadota; Gammaproteobacteria; Pseudomonadales; Pseudomonadaceae; Pseudomonas; Pseudomonas putida group; Pseudomonas putida
Glycoside Hydrolases (GH) in 35 proteins; GlycosylTransferases (GT) in 47 proteins; Polysaccharide Lyases (PL) in 2 proteins; Carbohydrate Esterases (CE) in 2 proteins; Carbohydrate-Binding Modules (CBM) in 6 proteins

GH3
  T1E_0260 (BglX) [AFO46119.1]
  T1E_1220 (NagZ) [AFO47077.1]
GH5
  T1E_3640 [AFO49476.1]
GH8
  T1E_0397 (YhjM) [AFO46256.1]
GH13
  T1E_3318 (Aam1) [AFO49154.1]
  T1E_3310 (TreY) [AFO49146.1]
  T1E_0465 [AFO46324.1]
  T1E_3317 (TreS) [AFO49153.1]
  T1E_3308 (probable fragment) [AFO49144.1]
GH15
  T1E_0330 [AFO46189.1]
  T1E_3297 [AFO49133.1]
GH17
  T1E_2253 [AFO48101.1]
GH17+GT2
  T1E_4786 [AFO50613.1]
GH23
  T1E_5214 (YomI) [AFO51035.1]
  T1E_2013 [AFO47861.1]
  T1E_0600 (SlT) [AFO46458.1]
  T1E_5370 [AFO51191.1]
GH23+CBM50+CBM50
  T1E_4120 (MltD) [AFO49949.1]
GH28
  T1E_2073 (PehX) [AFO47921.1]
GH50
  T1E_1863 (AgaB) [AFO47711.1]
GH73
  T1E_2357 (FlgJ) [AFO48205.1]
GH77
  T1E_3309 (MalQ) [AFO49145.1]
GH102
  T1E_1138 (MltA) [AFO46995.1]
GH103
  T1E_3675 (MltB) [AFO49508.1]
  T1E_3682 [AFO49515.1]
GH104
  T1E_1384 (R) [AFO47239.1]
  T1E_1455 (fragment) [AFO47310.1]
  T1E_1457 (fragment) [AFO47312.1]
GH148
  T1E_1093 [AFO46951.1]
GH186
  T1E_2481 (MdoG) [AFO48327.1]
GHnc
  T1E_4218 [AFO50047.1]
  T1E_1297 [AFO47153.1]
  T1E_3681 (RlpA) [AFO49514.1]
GT2
  T1E_1083 [AFO46941.1]
  T1E_2816 [AFO48655.1]
  T1E_1086 [AFO46944.1]
  T1E_5619 [AFO51440.1]
  T1E_0399 (BcsA) [AFO46258.1]
  T1E_1088 (fragment) [AFO46946.1]
  T1E_2480 [AFO48326.1]
  T1E_3051 [AFO48888.1]
  T1E_3052 [AFO48889.1]
  T1E_3167 [AFO49004.1]
  T1E_2353 (RfbC) [AFO48201.1]
GT2+GT2
  T1E_2347 [AFO48195.1]
  T1E_2354 (WbgA) [AFO48202.1]
GT2+GT4
  T1E_3039 [AFO48876.1]
GT4
  T1E_3060 [AFO48897.1]
  T1E_0593 [AFO46451.1]
  T1E_0224 [AFO46083.1]
  T1E_2107 [AFO47955.1]
  T1E_1168 [AFO47025.1]
  T1E_2643 (RfaG) [AFO48484.1]
  T1E_1084 [AFO46942.1]
  T1E_3061 [AFO48898.1]
  T1E_1173 [AFO47030.1]
GT4+GT4
  T1E_3044 [AFO48881.1]
GT4+GT4+GT4
  T1E_3030 [AFO48867.1]
GT5
  T1E_3307 (GlgA) [AFO49143.1]
GT9
  T1E_2644 (RfaC) [AFO48485.1]
  T1E_2645 (RfaF) [AFO48486.1]
GT19
  T1E_4955 (LpxB) [AFO50780.1]
GT26
  T1E_1082 [AFO46940.1]
GT28
  T1E_4356 (MurG) [AFO50185.1]
GT30
  T1E_1183 (WaaA) [AFO47040.1]
GT35
  T1E_4729 (GlgP) [AFO50556.1]
GT45
  T1E_3042 [AFO48879.1]
GT51
  T1E_4668 (MtgA) [AFO50495.1]
  T1E_2127 (MrcB) [AFO47975.1]
  T1E_0175 (PonA) (fragment) [AFO46034.1]
  T1E_3742 (PbpC) [AFO49574.1]
GT73
  T1E_2211 [AFO48059.1]
  T1E_1410 (fragment) [AFO47265.1]
GT83
  T1E_2815 [AFO48654.1]
GT104
  T1E_0932 [AFO46790.1]
GT119
  T1E_4355 (FtsW) [AFO50184.1]
  T1E_3683 (MrdB) [AFO49516.1]
GT121
  T1E_1175 [AFO47032.1]
PL5
  T1E_3160 (AlgL) [AFO48997.1]
PL7
  T1E_3903 [AFO49733.1]
CE4
  T1E_0084 (Cda1) [AFO45943.1]
CE11
  T1E_4362 (LpxC) [AFO50191.1]
CBM48+GH13
  T1E_3316 (GlgB) [AFO49152.1]
  T1E_3312 (GlgX) [AFO49148.1]
CBM50
  T1E_2594 (AmiC) [AFO48436.1]
  T1E_2495 [AFO48340.1]
  T1E_4973 (NlpD) [AFO50798.1]